Organism: Anoxybacillus mongoliensis. Proteins placed by automatic annotation (unreviewed entries).

Member: ribonucleoside-diphosphate reductase (EC 1.17.4.1). Genes: HNR43_001029 (A0A7W8JDK3), HNR43_001027 (A0A7W8JG24)
  a 2'-deoxyribonucleoside 5'-diphosphate + [thioredoxin]-disulfide + H2O = a ribonucleoside 5'-diphosphate + [thioredoxin]-dithiol [RHEA:23252]

Pathway: DNA replication (genetic information processing) in Anoxybacillus mongoliensis.
